MapMan bin: Protein modification > targeting peptide maturation > plastid > carboxy-terminal processing peptidase (CtpA)
Species: Saccharum spontaneum
Database: MapMan bin assignment (PLAZA 5.0)
Identifier: 18.11.3.3
Parent bin: Protein modification > targeting peptide maturation > plastid

Genes assigned to this bin (6):
Sspon.03G0009640-3C Sspon.08G0009040-1A Sspon.04G0000880-2C Sspon.03G0009640-2B Sspon.03G0009640-4D Sspon.04G0000880-3D
